Pyridoxine 5'-phosphate biosynthesis in Leptospira interrogans serovar Lai str. 56601

Class: Cofactor biosynthesis. Proteins placed by automatic annotation (unreviewed entries).

Sub-pathway: pyridoxine 5'-phosphate from D-erythrose 4-phosphate
Step 5 of 5: pyridoxine 5'-phosphate synthase (EC 2.6.99.2). Genes: pdxJ (LA_1514, Q8F5Z9)
  3-amino-2-oxopropyl phosphate + 1-deoxy-D-xylulose 5-phosphate = pyridoxine 5'-phosphate + phosphate + 2 H2O + H(+) [RHEA:15265]
